Organism: Quercus lobata
Source: MapMan bin assignment (PLAZA 5.0)

Genes assigned to this bin (7):
- LOC115960884 (protein TOPLESS-RELATED PROTEIN 2-like)
- LOC115974911 (topless-related protein 1-like)
- LOC115977092 (topless-related protein 4-like)
- LOC115979862 (TOPLESS-related 3)
- LOC115988791 (protein TOPLESS)
- QL06p010906
- QL08p062201

MapMan bin: RNA biosynthesis > transcriptional regulation > transcriptional repression > transcriptional co-repressor (TPL/TPR)
Identifier: 15.5.51.1
Parent bin: RNA biosynthesis > transcriptional regulation > transcriptional repression
